Organism: Palleronia salina. Proteins placed by automatic annotation (unreviewed entries).

Member: L-erythrulose-1-phosphate isomerase (EC 5.3.1.33). Genes: tpiA (SAMN04488012_101529, A0A1M6BKB6)
  L-erythrulose 1-phosphate = D-erythrulose 4-phosphate [RHEA:49588]

Pathway: erythritol degradation (carbohydrate metabolism) in Palleronia salina.
